# Xylene degradation - Klebsiella pneumoniae subsp. pneumoniae KPNIH30
KEGG pathway kpw00622
Organism: Klebsiella pneumoniae subsp. pneumoniae KPNIH30 (Prokaryotes > Bacteria > Enterobacteria > Klebsiella)
Genes are placed on KEGG's reference pathway by orthology. The organism may not use every step.
Class: Metabolism > Xenobiotics biodegradation and metabolism

Benzoate degradation, benzoate => catechol / methylbenzoate => methylcatechol (module M00551, complete in this genome)
1) Benzoate => (1R,6S)-1,6-Dihydroxycyclohexa-2,4-diene-1-carboxylate. Benzoate + NADH + H+ + Oxygen <=> (1R,6S)-1,6-Dihydroxycyclohexa-2,4-diene-1-carboxylate + NAD+ (R05621, EC 1.14.12.10). Catalysed by benzoate/toluate 1,2-dioxygenase subunit alpha: KPNIH30_14520; benzoate/toluate 1,2-dioxygenase subunit beta: KPNIH30_14515; benzoate/toluate 1,2-dioxygenase reductase component: KPNIH30_14510.
2) (1R,6S)-1,6-Dihydroxycyclohexa-2,4-diene-1-carboxylate => Catechol. (1R,6S)-1,6-Dihydroxycyclohexa-2,4-diene-1-carboxylate + NAD+ <=> Catechol + NADH + CO2 + H+ (R00813, EC 1.3.1.25). Catalysed by dihydroxycyclohexadiene carboxylate dehydrogenase: benD (KPNIH30_14505).
3) New starting compound: Toluate => cis-1,2-Dihydroxy-4-methylcyclohexa-3,5-diene-1-carboxylate. Toluate + Oxygen + NADH + H+ <=> cis-1,2-Dihydroxy-4-methylcyclohexa-3,5-diene-1-carboxylate + NAD+ (R05290, EC 1.14.12.-). Catalysed by benzoate/toluate 1,2-dioxygenase subunit alpha: KPNIH30_14520; benzoate/toluate 1,2-dioxygenase subunit beta: KPNIH30_14515; benzoate/toluate 1,2-dioxygenase reductase component: KPNIH30_14510.
4) cis-1,2-Dihydroxy-4-methylcyclohexa-3,5-diene-1-carboxylate => 4-Methylcatechol. cis-1,2-Dihydroxy-4-methylcyclohexa-3,5-diene-1-carboxylate + NAD+ <=> 4-Methylcatechol + CO2 + NADH + H+ (R05292, EC 1.3.1.67). Catalysed by dihydroxycyclohexadiene carboxylate dehydrogenase: benD.
5) New starting compound: o-Toluate => 1,2-Dihydroxy-6-methylcyclohexa-3,5-dienecarboxylate. o-Toluate + Oxygen + NADH + H+ <=> 1,2-Dihydroxy-6-methylcyclohexa-3,5-dienecarboxylate + NAD+ (R05428, EC 1.14.12.-). Catalysed by benzoate/toluate 1,2-dioxygenase subunit alpha: KPNIH30_14520; benzoate/toluate 1,2-dioxygenase subunit beta: KPNIH30_14515; benzoate/toluate 1,2-dioxygenase reductase component: KPNIH30_14510.
6) 1,2-Dihydroxy-6-methylcyclohexa-3,5-dienecarboxylate => 2,3-Dihydroxytoluene. 1,2-Dihydroxy-6-methylcyclohexa-3,5-dienecarboxylate + NAD+ <=> 2,3-Dihydroxytoluene + NADH + CO2 + H+ (R05314, EC 1.3.1.68). Catalysed by dihydroxycyclohexadiene carboxylate dehydrogenase: benD.
7) New starting compound: m-Methylbenzoate => 1,6-Dihydroxy-5-methylcyclohexa-2,4-dienecarboxylate. m-Methylbenzoate + NADH + Oxygen + H+ <=> 1,6-Dihydroxy-5-methylcyclohexa-2,4-dienecarboxylate + NAD+ (R05665, EC 1.14.12.-). Catalysed by benzoate/toluate 1,2-dioxygenase subunit alpha: KPNIH30_14520; benzoate/toluate 1,2-dioxygenase subunit beta: KPNIH30_14515; benzoate/toluate 1,2-dioxygenase reductase component: KPNIH30_14510.
8) 1,6-Dihydroxy-5-methylcyclohexa-2,4-dienecarboxylate => 2,3-Dihydroxytoluene. 1,6-Dihydroxy-5-methylcyclohexa-2,4-dienecarboxylate + NAD+ <=> 2,3-Dihydroxytoluene + CO2 + NADH + H+ (R05309, EC 1.3.1.-). Catalysed by dihydroxycyclohexadiene carboxylate dehydrogenase: benD.

Xylene degradation, xylene => methylbenzoate (module M00537, partly present)
1) p-Xylene => 4-Methylbenzyl alcohol. Reaction R05288. No gene is listed for this step.
2) 4-Methylbenzyl alcohol => p-Tolualdehyde. 4-Methylbenzyl alcohol + NAD+ <=> p-Tolualdehyde + NADH + H+ (R05282, EC 1.1.1.90). Catalysed by aryl-alcohol dehydrogenase: KPNIH30_14905.
3) p-Tolualdehyde => Toluate. p-Tolualdehyde + NADP+ + H2O <=> Toluate + NADPH + H+ (R05289, EC 1.2.1.28). Catalysed by benzaldehyde dehydrogenase (NAD): KPNIH30_14760.
4) New starting compound: o-Xylene => 2-Methylbenzyl alcohol. Reaction R05442. No gene is listed for this step.
5) 2-Methylbenzyl alcohol => 2-Methylbenzaldehyde. 2-Methylbenzyl alcohol + NAD+ <=> 2-Methylbenzaldehyde + NADH + H+ (R05348, EC 1.1.1.90). Catalysed by aryl-alcohol dehydrogenase: KPNIH30_14905.
6) 2-Methylbenzaldehyde => o-Toluate. 2-Methylbenzaldehyde + NADP+ + H2O <=> o-Toluate + NADPH + H+ (R05663, EC 1.2.1.28). Catalysed by benzaldehyde dehydrogenase (NAD): KPNIH30_14760.
7) New starting compound: m-Xylene => 3-Methylbenzyl alcohol. Reaction R05443. No gene is listed for this step.
8) 3-Methylbenzyl alcohol => 3-Methylbenzaldehyde. 3-Methylbenzyl alcohol + NAD+ <=> 3-Methylbenzaldehyde + NADH + H+ (R05347, EC 1.1.1.90). Catalysed by aryl-alcohol dehydrogenase: KPNIH30_14905.
9) 3-Methylbenzaldehyde => m-Methylbenzoate. 3-Methylbenzaldehyde + NADP+ + H2O <=> m-Methylbenzoate + NADPH + H+ (R05664, EC 1.2.1.28). Catalysed by benzaldehyde dehydrogenase (NAD): KPNIH30_14760.

Further reactions
* 2-Hydroxy-2,4-pentadienoate => 4-Hydroxy-2-oxopentanoate. 2-Hydroxy-2,4-pentadienoate + H2O <=> 4-Hydroxy-2-oxopentanoate (R02601, EC 4.2.1.80). Catalysed by 2-keto-4-pentenoate hydratase: KPNIH30_15790.
* 4-Hydroxy-2-oxopentanoate => Pyruvate + Acetaldehyde. Acetaldehyde + Pyruvate <=> 4-Hydroxy-2-oxopentanoate (R00750, EC 4.1.3.39). Catalysed by 4-hydroxy 2-oxovalerate aldolase: KPNIH30_15780.
* Acetaldehyde <=> Acetyl-CoA. Acetaldehyde + CoA + NAD+ <=> Acetyl-CoA + NADH + H+ (R00228, EC 1.2.1.10). Catalysed by acetaldehyde dehydrogenase: KPNIH30_15785.
* 2-Hydroxy-5-methyl-cis,cis-muconate <=> 2-Oxo-5-methyl-cis-muconate (R05389, EC 5.3.2.6). Catalysed by 4-oxalocrotonate tautomerase: KPNIH30_14625.
* Toluate => cis-1,2-Dihydroxy-4-methylcyclohexa-3,5-diene-1-carboxylate. Toluate + Oxygen + NADPH + H+ <=> cis-1,2-Dihydroxy-4-methylcyclohexa-3,5-diene-1-carboxylate + NADP+ (R05291, EC 1.14.12.-). Catalysed by benzoate/toluate 1,2-dioxygenase subunit alpha: KPNIH30_14520; benzoate/toluate 1,2-dioxygenase subunit beta: KPNIH30_14515; benzoate/toluate 1,2-dioxygenase reductase component: KPNIH30_14510.
* cis-1,2-Dihydroxy-4-methylcyclohexa-3,5-diene-1-carboxylate => 4-Methylcatechol. cis-1,2-Dihydroxy-4-methylcyclohexa-3,5-diene-1-carboxylate + NADP+ <=> 4-Methylcatechol + CO2 + NADPH + H+ (R05293, EC 1.3.1.67). Catalysed by dihydroxycyclohexadiene carboxylate dehydrogenase: benD.

Compounds on the reference map, across all species
Pyruvate; Acetyl-CoA; Acetaldehyde; Propanoyl-CoA; Propanal; 2-Hydroxy-2,4-pentadienoate; Toluate; 2,3-Dihydroxytoluene; 4-Hydroxy-2-oxopentanoate; 2-Hydroxy-6-keto-2,4-heptadienoate; p-Cymene; p-Cumic alcohol; 4-Isopropylbenzaldehyde; p-Cumate; cis-2,3-Dihydroxy-2,3-dihydro-p-cumate; 2,3-Dihydroxy-p-cumate; 2-Hydroxy-3-carboxy-6-oxo-7-methylocta-2,4-dienoate; 2-Hydroxy-6-oxo-7-methylocta-2,4-dienoate; 1,6-Dihydroxy-5-methylcyclohexa-2,4-dienecarboxylate; cis-1,2-Dihydroxy-4-methylcyclohexa-3,5-diene-1-carboxylate; 4-Methylcatechol; 1,2-Dihydroxy-6-methylcyclohexa-3,5-dienecarboxylate; p-Xylene; 4-Methylbenzyl alcohol; p-Tolualdehyde; 2-Hydroxy-5-methyl-cis,cis-muconic semialdehyde; 4-Hydroxy-2-oxohexanoic acid; m-Xylene; 3-Methylbenzaldehyde; m-Methylbenzoate; o-Xylene; 2-Methylbenzyl alcohol; 2-Methylbenzaldehyde; o-Toluate; 3-Methylbenzyl alcohol; 2-Hydroxy-5-methyl-cis,cis-muconate; 2-Oxo-5-methyl-cis-muconate; 2-Hydroxy-cis-hex-2,4-dienoate

Modules complete in this genome
* Benzoate degradation, benzoate => catechol / methylbenzoate => methylcatechol (M00551)

Related pathways
* Glycolysis / Gluconeogenesis; Citrate cycle (TCA cycle); Toluene degradation; Propanoate metabolism
